Tetrahydrofolate biosynthesis in Apilactobacillus kunkeei

Class: Cofactor biosynthesis. Proteins placed by automatic annotation (unreviewed entries).

Sub-pathway: 5,6,7,8-tetrahydrofolate from 7,8-dihydrofolate
Step 1 of 1: dihydrofolate reductase (EC 1.5.1.3). Genes: RZ71_07120 (A0A0N0UV57)
  (6S)-5,6,7,8-tetrahydrofolate + NADP(+) = 7,8-dihydrofolate + NADPH + H(+) [RHEA:15009]
